# Morphine addiction - Myotis lucifugus (little brown bat)
KEGG pathway mlf05032
Organism: Myotis lucifugus (little brown bat) (Eukaryotes > Animals > Mammals > Chiroptera)
The steps and any description are KEGG's general ones. This genome's genes are matched to them by orthology.
Class: Human Diseases > Substance dependence

Interactions and regulation (reference wiring, genes placed by orthology)
  Key: -> activation, -| inhibition, => induced expression, =| repressed expression, --- binding, -+- dissociation, ..> indirect effect, -/- lost interaction, ... state change.
  4-Aminobutanoate -> GABRA1 group (GABRA1, GABRA3, GABRA6, GABRA4, GABRA2, GABRB1, GABRB2, GABRB3, GABRG3, GABRG2, GABRG1, GABRD, GABRE, GABRQ, GABRR1, GABRR2, 102431659 [GABRA], 102435835 [GABRP]); GABBR2/GABBR1
  GABBR2/GABBR1 -> GNAI2 group (GNAI2, GNAI3, GNB1, GNB2, GNB3, GNB4, GNB5, GNG2, GNG5, GNG7, GNG12, GNG14, GNG13, GNGT2, 102429580 [GNAI], 102438598 [GNAO], 102422498 [GNG10], 106697041 [GNG10], 102432910 [GNG11], 102432692 [GNGT1])
  GNAI2 group -> KCNJ6
  Morphine sulfate (USP)/Morphine hydrochloride hydrate (JP19)/Morphine (BAN) -> OPRM1
  OPRM1 -> GNAI2 group
  GNAI2 group -> KCNJ3 group (KCNJ3, KCNJ6, KCNJ9, KCNJ5)
  GNAI2 group -| ADCY2 group (ADCY2, ADCY3, ADCY4, ADCY5, ADCY6, ADCY8, ADCY9); CACNA1A
  ADCY2 group -> 3',5'-Cyclic AMP
  3',5'-Cyclic AMP -> PRKACA/PRKACB
  GRK2 group (GRK2, GRK4, GRK6, GRK5, 102419138 [ADRBK], 102441969 [ADRBK]) -> OPRM1 (phosphorylation)
  OPRM1 -> GNAS/102433989 [GNAS]
  GNAI2 group -> ADCY2 group
  PRKACA/PRKACB -> GNAI2 group (phosphorylation)
  GNAS/102433989 [GNAS] -> ADCY2 group
  Dopamine -> DRD1
  DRD1 -> GNAS/102433989 [GNAS]
  ARRB2/ARRB1 --- OPRM1
  PRKCA/PRKCB/102419083 [PRKCG] -> ADCY2 group
  PRKCA/PRKCB/102419083 [PRKCG] -> GNAI2 group (phosphorylation)
  Adenosine -> ADORA1/111824436 [ADORA1]

Genes
  102419138: beta-adrenergic receptor kinase 2 [K00910; EC 2.7.11.15]
  GRK2 (102432583): beta-adrenergic receptor kinase 1 [K00910; EC 2.7.11.15]
  102441969: LOW QUALITY PROTEIN: beta-adrenergic receptor kinase 2 [K00910; EC 2.7.11.15]
  PRKCA (102438932): protein kinase C alpha type isoform X2 [K02677; EC 2.7.11.13]
  DRD1 (102427259): D(1A) dopamine receptor [K04144]
  OPRM1 (102436993): mu-type opioid receptor [K04215]
  ADORA1 (102441590): adenosine receptor A1 [K04265]
  111824436: adenosine receptor A1 [K04265]
  CACNA1A (102423622): LOW QUALITY PROTEIN: voltage-dependent P/Q-type calcium channel subunit alpha-1A [K04344]
  PRKACA (102417960): LOW QUALITY PROTEIN: cAMP-dependent protein kinase catalytic subunit alpha [K04345; EC 2.7.11.11]
  PRKACB (102437773): cAMP-dependent protein kinase catalytic subunit beta isoform X1 [K04345; EC 2.7.11.11]
  GNG12 (102428066): guanine nucleotide-binding protein G(I)/G(S)/G(O) subunit gamma-12 [K04347]
  GNG14 (102432599): putative guanine nucleotide-binding protein G(I)/G(S)/G(O) subunit gamma-14 [K04347]
  ARRB2 (102420709): beta-arrestin-2 isoform X2 [K04439]
  ARRB1 (102429952): beta-arrestin-1 isoform X1 [K04439]
  102438598: guanine nucleotide-binding protein G(o) subunit alpha-like [K04534]
  GNB1 (102420431): guanine nucleotide-binding protein G(I)/G(S)/G(T) subunit beta-1 [K04536]
  GNB2 (102420482): guanine nucleotide-binding protein G(I)/G(S)/G(T) subunit beta-2 [K04537]
  GNB4 (102431535): guanine nucleotide-binding protein subunit beta-4 isoform X1 [K04538]
  GNB5 (102420203): guanine nucleotide-binding protein subunit beta-5 [K04539]
  GNG5 (102442437): guanine nucleotide-binding protein G(I)/G(S)/G(O) subunit gamma-5 [K04542]
  GNG7 (102428001): guanine nucleotide-binding protein G(I)/G(S)/G(O) subunit gamma-7 [K04543]
  102422498: guanine nucleotide-binding protein G(I)/G(S)/G(O) subunit gamma-10 [K04545]
  106697041: guanine nucleotide-binding protein G(I)/G(S)/G(O) subunit gamma-10 [K04545]
  102432910: guanine nucleotide-binding protein G(I)/G(S)/G(O) subunit gamma-11 [K04546]
  GNG13 (102431853): guanine nucleotide-binding protein G(I)/G(S)/G(O) subunit gamma-13 [K04547]
  102432692: guanine nucleotide-binding protein G(T) subunit gamma-T1 [K04548]
  GNGT2 (102420164): guanine nucleotide-binding protein G(I)/G(S)/G(O) subunit gamma-T2 [K04549]
  GABBR2 (102417114): gamma-aminobutyric acid type B receptor [K04615]
  GABBR1 (102422875): gamma-aminobutyric acid type B receptor [K04615]
  GNAI2 (102427230): guanine nucleotide-binding protein G(i) subunit alpha-2 [K04630]
  102429580: guanine nucleotide-binding protein G(i) subunit alpha-1 [K04630]
  GNAI3 (102431273): guanine nucleotide-binding protein G(k) subunit alpha [K04630]
  GNAS (102428502): guanine nucleotide-binding protein G(s) subunit alpha isoforms short isoform X11 [K04632]
  102433989: neuroendocrine secretory protein 55-like [K04632]
  KCNJ3 (102440506): G protein-activated inward rectifier potassium channel 1 isoform X1 [K04997]
  KCNJ5 (102438655): G protein-activated inward rectifier potassium channel 4 [K04999]
  KCNJ6 (102416814): G protein-activated inward rectifier potassium channel 2 [K05000]
  KCNJ9 (102441029): G protein-activated inward rectifier potassium channel 3 [K05002]
  GABRA1 (102430346): gamma-aminobutyric acid receptor subunit alpha-1 [K05175]
  GABRA3 (102430396): gamma-aminobutyric acid receptor subunit alpha-3 [K05175]
  GABRA6 (102430654): gamma-aminobutyric acid receptor subunit alpha-6 [K05175]
  102431659: gamma-aminobutyric acid receptor subunit alpha-5 [K05175]
  GABRA4 (102432402): gamma-aminobutyric acid receptor subunit alpha-4 isoform X1 [K05175]
  GABRA2 (102433452): gamma-aminobutyric acid receptor subunit alpha-2 isoform X1 [K05175]
  GABRB1 (102422029): gamma-aminobutyric acid receptor subunit beta-1 [K05181]
  GABRB2 (102430978): gamma-aminobutyric acid receptor subunit beta-2 isoform X1 [K05181]
  GABRB3 (102431351): gamma-aminobutyric acid receptor subunit beta-3 [K05181]
  GABRD (102426284): gamma-aminobutyric acid receptor subunit delta [K05184]
  GABRE (102435096): LOW QUALITY PROTEIN: gamma-aminobutyric acid receptor subunit epsilon [K05185]
  GABRG3 (102427319): gamma-aminobutyric acid receptor subunit gamma-3 [K05186]
  GABRG2 (102429834): gamma-aminobutyric acid receptor subunit gamma-2 isoform X1 [K05186]
  GABRG1 (102433761): gamma-aminobutyric acid receptor subunit gamma-1 isoform X2 [K05186]
  102435835: gamma-aminobutyric acid receptor subunit pi [K05189]
  GABRR1 (102424207): gamma-aminobutyric acid receptor subunit rho-1 [K05190]
  GABRR2 (102424718): gamma-aminobutyric acid receptor subunit rho-2 [K05190]
  GABRQ (102430090): gamma-aminobutyric acid receptor subunit theta [K05192]
  GNB3 (102428334): guanine nucleotide-binding protein G(I)/G(S)/G(T) subunit beta-3 [K07825]
  GNG2 (102441805): guanine nucleotide-binding protein G(I)/G(S)/G(O) subunit gamma-2 [K07826]
  ADCY2 (102430354): adenylate cyclase type 2 isoform X2 [K08042; EC 4.6.1.1]
  ADCY3 (102442682): adenylate cyclase type 3 [K08043; EC 4.6.1.1]
  ADCY4 (102417969): adenylate cyclase type 4 isoform X1 [K08044; EC 4.6.1.1]
  ADCY5 (102425254): LOW QUALITY PROTEIN: adenylate cyclase type 5 [K08045; EC 4.6.1.1]
  ADCY6 (102433159): LOW QUALITY PROTEIN: adenylate cyclase type 6 [K08046; EC 4.6.1.1]
  ADCY8 (102423495): adenylate cyclase type 8 isoform X1 [K08048; EC 4.6.1.1]
  ADCY9 (102422477): adenylate cyclase type 9 isoform X1 [K08049; EC 4.6.1.1]
  GRK4 (102418826): G protein-coupled receptor kinase 4 isoform X1 [K08291; EC 2.7.11.16]
  GRK6 (102423126): G protein-coupled receptor kinase 6 isoform X4 [K08291; EC 2.7.11.16]
  GRK5 (102428002): G protein-coupled receptor kinase 5 isoform X1 [K08291; EC 2.7.11.16]
  PDE4D (102417220): LOW QUALITY PROTEIN: cAMP-specific 3',5'-cyclic phosphodiesterase 4D [K13293; EC 3.1.4.53]
  PDE4B (102418757): cAMP-specific 3',5'-cyclic phosphodiesterase 4B [K13293; EC 3.1.4.53]
  PDE4C (102430661): cAMP-specific 3',5'-cyclic phosphodiesterase 4C isoform X2 [K13293; EC 3.1.4.53]
  PDE4A (102433009): LOW QUALITY PROTEIN: cAMP-specific 3',5'-cyclic phosphodiesterase 4A [K13293; EC 3.1.4.53]
  PDE3B (102431150): cGMP-inhibited 3',5'-cyclic phosphodiesterase B [K13296; EC 3.1.4.17]
  PDE11A (102436727): dual 3',5'-cyclic-AMP and -GMP phosphodiesterase 11A [K13298; EC 3.1.4.17, 3.1.4.35]
  PDE1A (102427182): calcium/calmodulin-dependent 3',5'-cyclic nucleotide phosphodiesterase 1A [K13755; EC 3.1.4.17]
  PDE1C (102431768): LOW QUALITY PROTEIN: calcium/calmodulin-dependent 3',5'-cyclic nucleotide phosphodiesterase 1C [K13755; EC 3.1.4.17]
  PDE1B (102439889): LOW QUALITY PROTEIN: calcium/calmodulin-dependent 3',5'-cyclic nucleotide phosphodiesterase 1B [K13755; EC 3.1.4.17]
  SLC32A1 (102418941): solute carrier family 32 (vesicular inhibitory amino acid transporter) [K15015]
  PDE2A (102437721): cGMP-dependent 3',5'-cyclic phosphodiesterase [K18283; EC 3.1.4.17]
  PDE7B (102418516): cAMP-specific 3',5'-cyclic phosphodiesterase 7B isoform X1 [K18436; EC 3.1.4.53]
  PDE7A (102421883): high affinity cAMP-specific 3',5'-cyclic phosphodiesterase 7A isoform X1 [K18436; EC 3.1.4.53]
  102428868: high affinity cAMP-specific and IBMX-insensitive 3',5'-cyclic phosphodiesterase 8A-like [K18437; EC 3.1.4.53]
  PDE8B (102430775): high affinity cAMP-specific and IBMX-insensitive 3',5'-cyclic phosphodiesterase 8B [K18437; EC 3.1.4.53]
  102438722: LOW QUALITY PROTEIN: high affinity cAMP-specific and IBMX-insensitive 3',5'-cyclic phosphodiesterase 8A-like [K18437; EC 3.1.4.53]
  102439181: high affinity cAMP-specific and IBMX-insensitive 3',5'-cyclic phosphodiesterase 8A [K18437; EC 3.1.4.53]
  PDE10A (102417131): LOW QUALITY PROTEIN: cAMP and cAMP-inhibited cGMP 3',5'-cyclic phosphodiesterase 10A [K18438; EC 3.1.4.17, 3.1.4.35]
  PDE3A (102442246): cGMP-inhibited 3',5'-cyclic phosphodiesterase A [K19021; EC 3.1.4.17]
  PRKCB (102428240): protein kinase C beta type [K19662; EC 2.7.11.13]
  102419083: protein kinase C gamma type-like [K19663; EC 2.7.11.13]
